Organism: Glycine max
Source: MapMan bin assignment (MapMan store resource 533)

Genes assigned to this bin (2):
- LOC100778348 (phosphatidylinositol 3-kinase, nodule isoform-like)
- LOC547983 (phosphatidylinositol 3-kinase)

MapMan bin: Multi-process regulation > phosphatidylinositol and inositol phosphate system > biosynthesis > phosphatidylinositol kinase activities > phosphatidylinositol 3-kinase (VPS34)
Identifier: 27.6.1.4.1
Parent bin: Multi-process regulation > phosphatidylinositol and inositol phosphate system > biosynthesis > phosphatidylinositol kinase activities
